# Protein homeostasis > proteolysis > metallopeptidase activities > FtsH endopeptidase activities > FtsH mitochondrial protease complexes > component FtsH4/11

Organism: Oropetium thomaeum
Source: MapMan bin assignment (PLAZA 5.0)

Genes assigned to this bin (2):
- Ot_Chr3_g19497
- Ot_Chr3_g23985

Identifier: 19.4.5.8.1.1
Parent bin: Protein homeostasis > proteolysis > metallopeptidase activities > FtsH endopeptidase activities > FtsH mitochondrial protease complexes
